# Prolactin signaling pathway - Felis catus (domestic cat)
KEGG pathway fca04917
Organism: Felis catus (domestic cat) (Eukaryotes > Animals > Mammals > Carnivora)
The steps and any description are KEGG's general ones. This genome's genes are matched to them by orthology.
Class: Organismal Systems > Endocrine system

Prolactin (PRL) is a polypeptide hormone known to be involved in a wide range of biological functions including osmoregulation, lactation, reproduction, growth and development, endocrinology and metabolism, brain and behavior, and immunomodulation. PRL mediates its action through PRLR, a transmembrane protein of the hematopoietin cytokine receptor superfamily. At the protein level, the long PRLR isoform (long-R) and several short PRLR isoforms (short-R) have been detected. Acting through the long-R, PRL activates many signaling cascades including Jak2/Stat, the major cascade, Src kinase, phosphatidylinositol-3-kinase (PI3K)/AKT, and mitogen-activated protein kinase (MAPK) pathways. PRL cannot activate Jak2/Stat5 through the short-R, but can activate pathways including MAPK and PI3K pathways.

Interactions and regulation (reference wiring, genes placed by orthology):
* Key: -> activation, -| inhibition, => induced expression, =| repressed expression, --- binding, -+- dissociation, ..> indirect effect, -/- lost interaction, ... state change.
* PRL -> PRLR
* PRLR -> JAK2
* JAK2 -> SHC1 group (SHC1, SHC2, SHC3, SHC4)
* SHC1 group -> SRC; GRB2
* SRC -> PIK3CB group (PIK3CB, PIK3CD, PIK3CA, PIK3R1, PIK3R3, PIK3R2)
* PIK3CB group -> Phosphatidylinositol-3,4,5-trisphosphate
* Phosphatidylinositol-3,4,5-trisphosphate -> AKT2/AKT1/AKT3
* AKT2/AKT1/AKT3 -| FOXO3 (phosphorylation)
* FOXO3 => GALT
* GRB2 -> SOS2/SOS1
* SOS2/SOS1 -> HRAS/KRAS/NRAS
* HRAS/KRAS/NRAS -> RAF1; MAPK9/MAPK8/MAPK10
* MAPK9/MAPK8/MAPK10 -> MAPK13 group (MAPK13, MAPK14, MAPK11, MAPK12)
* MAPK13 group -> MAPK1/MAPK3
* MAPK1/MAPK3 -> FOS (indirect effect)
* FOS => CCND1
* RAF1 -> MAP2K1/MAP2K2 (phosphorylation)
* RAF1 -> PIK3CB group
* RAF1 -> Phosphatidylinositol-3,4,5-trisphosphate
* AKT2/AKT1/AKT3 -| GSK3B (phosphorylation)
* GSK3B -| CCND1 (phosphorylation)
* MAP2K1/MAP2K2 -> MAPK1/MAPK3 (phosphorylation)
* JAK2 -> STAT1 group (STAT1, STAT3, STAT5A, STAT5B)
* STAT1 group => CCND1; CISH; TNFSF11; 101100876 [WAP]; ELF5; CSN2; LHCGR; ESR1/ESR2; IRF1; TH; PRLR; SLC2A2; GCK; CCND2; INS
* CISH -| PRLR
* SOCS1 group (SOCS1, SOCS2, SOCS3, SOCS4, SOCS5, SOCS7, SOCS6) -| JAK2; STAT1 group
* TNFSF11 -> TNFRSF11A
* TNFRSF11A -> NFKB1/RELA (indirect effect)
* NFKB1/RELA => CCND1
* CGA/LHB -> LHCGR
* LHCGR -> CYP17A1 (indirect effect)

Genes:
* TH (101090720): tyrosine 3-monooxygenase [K00501; EC 1.14.16.2]
* CYP17A1 (493967): steroid 17-alpha-hydroxylase/17,20 lyase precursor [K00512; EC 1.14.14.19, 1.14.14.32]
* PIK3CB (101091892): LOW QUALITY PROTEIN: phosphatidylinositol 4,5-bisphosphate 3-kinase catalytic subunit beta isoform [K00922; EC 2.7.1.153]
* PIK3CD (101094274): phosphatidylinositol 4,5-bisphosphate 3-kinase catalytic subunit delta isoform isoform X1 [K00922; EC 2.7.1.153]
* PIK3CA (101097413): phosphatidylinositol 4,5-bisphosphate 3-kinase catalytic subunit alpha isoform [K00922; EC 2.7.1.153]
* GALT (101085503): galactose-1-phosphate uridylyltransferase isoform X1 [K00965; EC 2.7.7.12]
* NFKB1 (100142683): nuclear factor NF-kappa-B p105 subunit isoform X1 [K02580]
* PIK3R1 (100271864): phosphatidylinositol 3-kinase regulatory subunit alpha isoform X3 [K02649]
* PIK3R3 (101093286): phosphatidylinositol 3-kinase regulatory subunit gamma isoform X1 [K02649]
* PIK3R2 (101093586): phosphatidylinositol 3-kinase regulatory subunit beta [K02649]
* HRAS (751103): GTPase HRas isoform X1 [K02833]
* GSK3B (101081660): glycogen synthase kinase-3 beta isoform X2 [K03083; EC 2.7.11.26]
* SOS2 (101088847): LOW QUALITY PROTEIN: son of sevenless homolog 2 [K03099]
* SOS1 (101098862): son of sevenless homolog 1 isoform X1 [K03099]
* LHCGR (101088154): lutropin-choriogonadotropic hormone receptor isoform X1 [K04248]
* GRB2 (101099916): growth factor receptor-bound protein 2 isoform X1 [K04364]
* RAF1 (101096047): RAF proto-oncogene serine/threonine-protein kinase isoform X2 [K04366; EC 2.7.11.1]
* MAP2K1 (101081387): dual specificity mitogen-activated protein kinase kinase 1 isoform X2 [K04368; EC 2.7.12.2]
* MAP2K2 (101100281): dual specificity mitogen-activated protein kinase kinase 2 isoform X1 [K04369; EC 2.7.12.2]
* MAPK1 (101087614): mitogen-activated protein kinase 1 [K04371; EC 2.7.11.24]
* MAPK3 (101087958): mitogen-activated protein kinase 3 [K04371; EC 2.7.11.24]
* FOS (493935): proto-oncogene c-Fos [K04379]
* MAPK9 (101084765): mitogen-activated protein kinase 9 isoform X1 [K04440; EC 2.7.11.24]
* MAPK8 (101091310): mitogen-activated protein kinase 8 isoform X1 [K04440; EC 2.7.11.24]
* MAPK10 (101101463): mitogen-activated protein kinase 10 isoform X1 [K04440; EC 2.7.11.24]
* MAPK13 (101091536): mitogen-activated protein kinase 13 isoform X1 [K04441; EC 2.7.11.24]
* MAPK14 (101101135): mitogen-activated protein kinase 14 isoform X1 [K04441; EC 2.7.11.24]
* MAPK11 (105260786): mitogen-activated protein kinase 11 isoform X1 [K04441; EC 2.7.11.24]
* MAPK12 (111556320): mitogen-activated protein kinase 12 [K04441; EC 2.7.11.24]
* JAK2 (101088959): tyrosine-protein kinase JAK2 isoform X2 [K04447; EC 2.7.10.2]
* AKT2 (100499544): RAC-beta serine/threonine-protein kinase isoform X1 [K04456; EC 2.7.11.1]
* AKT1 (101087931): RAC-alpha serine/threonine-protein kinase [K04456; EC 2.7.11.1]
* AKT3 (101092818): RAC-gamma serine/threonine-protein kinase isoform X2 [K04456; EC 2.7.11.1]
* CCND1 (100037407): G1/S-specific cyclin-D1 [K04503]
* INS (493804): insulin precursor [K04526]
* STAT3 (101095698): signal transducer and activator of transcription 3 isoform X1 [K04692]
* SOCS1 (111558242): suppressor of cytokine signaling 1 [K04694]
* SOCS2 (101080980): suppressor of cytokine signaling 2 [K04695]
* SOCS3 (101081846): suppressor of cytokine signaling 3 [K04696]
* SOCS4 (101080974): suppressor of cytokine signaling 4 [K04697]
* SOCS5 (101080522): suppressor of cytokine signaling 5 [K04698]
* SOCS7 (101098835): suppressor of cytokine signaling 7 isoform X1 [K04699]
* SOCS6 (109493506): suppressor of cytokine signaling 6 [K04699]
* CISH (101096550): cytokine-inducible SH2-containing protein [K04701]
* RELA (101096604): transcription factor p65 [K04735]
* PRLR (101101444): prolactin receptor [K05081]
* TNFRSF11A (101090651): tumor necrosis factor receptor superfamily member 11A [K05147]
* PRL (751517): prolactin precursor [K05439]
* TNFSF11 (724036): tumor necrosis factor ligand superfamily member 11 [K05473]
* SRC (101100378): proto-oncogene tyrosine-protein kinase Src isoform X3 [K05704; EC 2.7.10.2]
* SHC1 (101092911): LOW QUALITY PROTEIN: SHC-transforming protein 1 [K06279]
* SLC2A2 (100142681): solute carrier family 2, facilitated glucose transporter member 2 isoform X2 [K07593]
* KRAS (751104): GTPase KRas [K07827]
* NRAS (751105): GTPase NRas [K07828]
* LHB (493833): lutropin subunit beta precursor [K08521]
* CGA (751819): glycoprotein hormones alpha chain precursor [K08522]
* ESR1 (552888): estrogen receptor [K08550]
* ESR2 (101086317): estrogen receptor beta [K08551]
* FOXO3 (101081548): forkhead box protein O3 [K09408]
* IRF1 (101095633): interferon regulatory factor 1 [K09444]
* CCND2 (101090950): G1/S-specific cyclin-D2 [K10151]
* STAT1 (101084561): signal transducer and activator of transcription 1-alpha/beta [K11220]
* STAT5A (101090913): signal transducer and activator of transcription 5A isoform X1 [K11223]
* STAT5B (101090663): LOW QUALITY PROTEIN: signal transducer and activator of transcription 5B [K11224]
* GCK (100037406): glucokinase [K12407; EC 2.7.1.2]
* ELF5 (101094131): ETS-related transcription factor Elf-5 isoform X2 [K17101]
* 101100876: whey acidic protein [K17106]
* CSN2 (101098299): beta-casein [K17107]
* SHC2 (101083489): SHC-transforming protein 2 isoform X1 [K17447]
* SHC3 (101095865): SHC-transforming protein 3 [K17448]
* SHC4 (101099050): SHC-transforming protein 4 [K17449]
